# Aminobenzoate degradation - Mycolicibacterium rhodesiae
KEGG pathway mrh00627
Organism: Mycolicibacterium rhodesiae (Prokaryotes > Bacteria > Actinomycetota > Mycolicibacterium)
Derived from the reference map by orthology, which does not show that the pathway is active here.
Class: Metabolism > Xenobiotics biodegradation and metabolism

[Reactions]
  Anthranilate => Catechol. Anthranilate + Oxygen + NADH + H+ <=> Catechol + Ammonia + CO2 + NAD+ (R00823, EC 1.14.12.1). Catalysed by anthranilate 1,2-dioxygenase large subunit: MycrhN_3163; anthranilate 1,2-dioxygenase small subunit: MycrhN_3164.
  Anthranilate => Catechol. Anthranilate + Oxygen + NADPH + H+ <=> Catechol + Ammonia + CO2 + NADP+ (R00825, EC 1.14.12.1). Catalysed by anthranilate 1,2-dioxygenase large subunit: MycrhN_3163; anthranilate 1,2-dioxygenase small subunit: MycrhN_3164.
  2,3-Dihydroxybenzoate => Catechol. 2,3-Dihydroxybenzoate <=> Catechol + CO2 (R00821, EC 4.1.1.46). Catalysed by 2,3-dihydroxybenzoate decarboxylase: MycrhN_5452.
  Benzoyl phosphate => Benzoate. Benzoyl phosphate + H2O <=> Benzoate + Orthophosphate (R01421, EC 3.6.1.7). Catalysed by acylphosphatase: MycrhN_5865.
  4-Hydroxyphenylglyoxylate => 4-Hydroxybenzaldehyde. 4-Hydroxyphenylglyoxylate <=> 4-Hydroxybenzaldehyde + CO2 (R02672, EC 4.1.1.7). Catalysed by benzoylformate decarboxylase: MycrhN_1715.
  Parathion => Paraoxon. Parathion + [Reduced NADPH---hemoprotein reductase] + Oxygen <=> Paraoxon + [Oxidized NADPH---hemoprotein reductase] + Sulfur + H2O (R05259, EC 1.14.14.1). Catalysed by cytochrome P450 / NADPH-cytochrome P450 reductase: MycrhN_0071.
  alpha-Oxo-benzeneacetic acid => Benzaldehyde. alpha-Oxo-benzeneacetic acid <=> Benzaldehyde + CO2 (R01764, EC 4.1.1.7). Catalysed by benzoylformate decarboxylase: MycrhN_1715.
  Crotonoyl-CoA => (S)-3-Hydroxybutanoyl-CoA. (S)-3-Hydroxybutanoyl-CoA <=> Crotonoyl-CoA + H2O (R03026, EC 4.2.1.17). Catalysed by enoyl-CoA hydratase: MycrhN_3506, MycrhN_4099, MycrhN_5293, MycrhN_5967.
  Thiobenzamide => Thiobenzamide S-oxide. Thiobenzamide + Oxygen + NADPH + H+ <=> Thiobenzamide S-oxide + NADP+ + H2O (R07836, EC 1.14.13.-). Catalysed by monooxygenase: MycrhN_1895.
  Thiobenzamide S-oxide => Thiobenzamide S,S-dioxide. Thiobenzamide S-oxide + NADPH + H+ + Oxygen <=> Thiobenzamide S,S-dioxide + NADP+ + H2O (R07837, EC 1.14.13.-). Catalysed by monooxygenase: MycrhN_1895.
  Benzonitrile => Benzoate. Benzonitrile + 2 H2O <=> Benzoate + Ammonia (R05591, EC 3.5.5.1). Catalysed by nitrilase: MycrhN_6282.
  Benzonitrile => Benzamide. Benzonitrile + H2O <=> Benzamide (R05596, EC 4.2.1.84). Catalysed by nitrile hydratase subunit alpha: MycrhN_5396; nitrile hydratase subunit beta: MycrhN_5395.
  Benzamide => Benzoate. Benzamide + H2O <=> Benzoate + Ammonia (R05590, EC 3.5.1.4). Catalysed by amidase: MycrhN_1728, MycrhN_2621, MycrhN_3735, MycrhN_3880, MycrhN_4343, MycrhN_5775.
